Pentose phosphate pathway in Anaerobaculum hydrogeniformans OS1 ATCC BAA 1850
Subsystem of AGORA2 Anaerobaculum hydrogeniformans OS1 ATCC BAA 1850, a genome-scale metabolic model of Anaerobaculum hydrogeniformans OS1 ATCC BAA 1850, version 2.01. It holds 10 reactions and 14 genes.

- 2-Dehydro-3-deoxy-D-gluconate 6-phosphate <=> Glyceraldehyde 3-phosphate + Pyruvate in the cytosol. 2-dehydro-3-deoxy-D-gluconate-6-phosphate (EC 4.1.2.14), encoded by 592015.5.2166_1.peg.
- 2-deoxy-D-ribose 5-phosphate(2-) <=> Acetaldehyde + Glyceraldehyde 3-phosphate in the cytosol. 2-Deoxy-D-ribose-5-phosphate acetaldehyde-lyase (EC 4.1.2.4), encoded by 592015.5.peg.1342.
- Glyceraldehyde 3-phosphate + Sedoheptulose 7-phosphate <=> D-Erythrose 4-phosphate + D-Fructose 6-phosphate in the cytosol. Transaldolase (EC 2.2.1.2), encoded by 592015.5.1478_41.peg.
- D-Erythrose 4-phosphate + D-xylulose 5-phosphate(2-) <=> D-Fructose 6-phosphate + Glyceraldehyde 3-phosphate in the cytosol. Transketolase (EC 2.2.1.1), encoded by 592015.5.1023_43.peg or 592015.5.1024_44.peg or 592015.5.1166_42.peg.
- alpha-D-Ribose 5-phosphate + D-xylulose 5-phosphate(2-) <=> Glyceraldehyde 3-phosphate + Sedoheptulose 7-phosphate in the cytosol. Transketolase (EC 2.2.1.1), encoded by 592015.5.1023_43.peg or 592015.5.1024_44.peg or 592015.5.1166_42.peg.
- ATP + Sedoheptulose 7-phosphate => ADP + H+ + Sedoheptulose 1,7-bisphosphate in the cytosol. ATPSedoheptulose 7-phosphate 1-phosphotransferase (EC 2.7.1.11), encoded by 592015.5.peg.1000 or (592015.5.peg.114 and 592015.5.peg.1265) or 592015.5.peg.1775.
- alpha-D-Ribose 1-phosphate <=> alpha-D-Ribose 5-phosphate in the cytosol. Phosphopentomutase (EC 5.4.2.-, 5.4.2.2, 5.4.2.7), encoded by 592015.5.peg.1838 or 592015.5.peg.664.
- ATP + alpha-D-Ribose 5-phosphate <=> AMP + H+ + 5-Phospho-alpha-D-ribose 1-diphosphate in the cytosol. Phosphoribosylpyrophosphate Synthetase (EC 2.7.6.1), encoded by 592015.5.peg.880.
- D-ribulose 5-phosphate(2-) <=> D-xylulose 5-phosphate(2-) in the cytosol. Ribulose 5-Phosphate 3-Epimerase (EC 5.1.3.1), encoded by 592015.5.peg.2246.
- 2-Deoxy-D-ribose 1-phosphate <=> 2-deoxy-D-ribose 5-phosphate(2-) in the cytosol. 2-Deoxy-D-Ribose 1-Phosphate 1, 5-Phosphomutase Ec:5.4.2.7, encoded by 592015.5.peg.1838 or 592015.5.peg.664.

Genes: 592015.5.peg.1342, 592015.5.2166_1.peg, 592015.5.peg.1000, 592015.5.peg.114, 592015.5.peg.1265, 592015.5.peg.1775, 592015.5.peg.1838, 592015.5.peg.664, 592015.5.peg.880, 592015.5.peg.2246, 592015.5.1478_41.peg, 592015.5.1023_43.peg, 592015.5.1024_44.peg, 592015.5.1166_42.peg